# Cell cycle organisation > cytokinesis > phragmoplast disassembly > NACK-PQR signalling pathway > microtubule-destabilizing kinesin (NACK)

Organism: Oropetium thomaeum
Source: MapMan bin assignment (PLAZA 5.0)

Genes assigned to this bin (1):
- Ot_Chr5_g05267

Identifier: 13.4.4.1.1
Parent bin: Cell cycle organisation > cytokinesis > phragmoplast disassembly > NACK-PQR signalling pathway
